S-adenosyl-L-methionine biosynthesis in Gracilibacillus ureilyticus

Class: Amino-acid biosynthesis. Proteins placed by automatic annotation (unreviewed entries).

Sub-pathway: S-adenosyl-L-methionine from L-methionine
Step 1 of 1: methionine adenosyltransferase (EC 2.5.1.6). Genes: metK (SAMN04487944_114125, A0A1H9TQY0)
  L-methionine + ATP + H2O = S-adenosyl-L-methionine + phosphate + diphosphate [RHEA:21080]
